MapMan bin: Photosynthesis > calvin cycle > ribulose-1,5-bisphosphat carboxylase/oxygenase (RuBisCo) activity > RuBisCo regulation > lysine N-methyltransferase (RbcMT)
Species: Sorghum bicolor
Database: MapMan bin assignment (PLAZA 5.0)
Identifier: 1.2.1.3.1
Parent bin: Photosynthesis > calvin cycle > ribulose-1,5-bisphosphat carboxylase/oxygenase (RuBisCo) activity > RuBisCo regulation

Genes assigned to this bin (1):
- LOC8063304 (fructose-bisphosphate aldolase-lysine N-methyltransferase, chloroplastic)
